Organism: Capsicum annuum
Source: MapMan bin assignment (PLAZA 5.0)

Genes assigned to this bin (6):
CAN.G174.12, CAN.G548.4, CAN.G36.27, CAN.G981.34, CAN.G243.36, CAN.G241.18

MapMan bin: Protein homeostasis > protein quality control > cytosolic  Hsp70 chaperone system > nucleotide exchange factor (BAG)
Identifier: 19.1.5.4
Parent bin: Protein homeostasis > protein quality control > cytosolic  Hsp70 chaperone system
